A KEGG organism pathway
Organism: Corticium candelabrum (Eukaryotes > Animals > other Metazoa > Poriferans)
Genes are placed on KEGG's reference pathway by orthology. The organism may not use every step.
Only part of this genome's gene assignments is listed here.

[Reaction sequence 1]
Step 1: UDP-glucose => UDP-glucuronate. UDP-glucose + H2O + 2 NAD+ <=> UDP-glucuronate + 2 NADH + 2 H+ (R00286, EC 1.1.1.22). Catalysed by UDPglucose 6-dehydrogenase: 134181960.
Step 2: UDP-glucuronate <=> UDP-D-galacturonate (R01385, EC 5.1.3.6). Catalysed by UDP-glucuronate 4-epimerase: 134180151, 134186528, 134193829.

[Reaction sequence 2 (genes listed for only part of it)]
Step 1: D-Glucose 1-phosphate => UDP-glucose. UTP + D-Glucose 1-phosphate <=> Diphosphate + UDP-glucose (R00289, EC 2.7.7.9). Catalysed by UTP--glucose-1-phosphate uridylyltransferase: 134180195.
Step 2: UDP-glucose => UDP-glucuronate. Reaction R00286 (134181960), as in step 1 of reaction sequence 1.
Step 3: UDP-glucuronate <=> beta-D-Glucuronoside. Reaction R01383.
Step 4: beta-D-Glucuronoside => D-Glucuronate. H2O + beta-D-Glucuronoside <=> D-Glucuronate + Alcohol (R01478, EC 3.2.1.31). Catalysed by beta-glucuronidase: 134193371.
Step 5: D-Glucuronate <=> L-Gulonate. L-Gulonate + NADP+ <=> D-Glucuronate + NADPH + H+ (R01481, EC 1.1.1.2). Catalysed by alcohol dehydrogenase (NADP+): 134186660.
Step 6: L-Gulonate <=> L-Gulono-1,4-lactone. L-Gulono-1,4-lactone + H2O <=> L-Gulonate (R02933, EC 3.1.1.17). Catalysed by gluconolactonase: 134197529.
Step 7: L-Gulono-1,4-lactone => Ascorbate. Reaction R03184 then R00647 or R10053.

[Reaction sequence 3 (genes listed for only part of it)]
Step 1: myo-Inositol => D-Glucuronate. myo-Inositol + Oxygen <=> D-Glucuronate + H2O (R01184, EC 1.13.99.1). Catalysed by inositol oxygenase: 134191612.
Step 2: D-Glucuronate <=> D-Glucuronate 1-phosphate. ATP + D-Glucuronate <=> ADP + D-Glucuronate 1-phosphate (R01476, EC 2.7.1.43). Catalysed by glucuronokinase: 134183132.
Step 3: D-Glucuronate 1-phosphate => UDP-glucuronate. Reaction R01381.

[Further reactions]
D-Glucuronolactone <=> D-Glucarate. D-Glucuronolactone + NAD+ + 2 H2O <=> D-Glucarate + NADH + H+ (R02957, EC 1.2.1.3). Catalysed by aldehyde dehydrogenase family 9 member A1: 134191072; aldehyde dehydrogenase family 7 member A1: 134191856.
Dehydroascorbate <=> Ascorbate. Dehydroascorbate + 2 Glutathione <=> Glutathione disulfide + Ascorbate (R01108, EC 1.8.5.1). Catalysed by glutathione dehydrogenase/transferase: 134177221.

Name of this pathway: Ascorbate and aldarate metabolism - Corticium candelabrum
KEGG pathway cclm00053
Class: Metabolism > Carbohydrate metabolism

[Modules complete in this genome]
UDP-GlcA/GalA biosynthesis, UDP-Glc => UDP-GlcA => UDP-GalA (M00999)
